# Cell cycle organisation > organelle division > plastid division > FtsZ ring placement > assembly regulator (ARC6)

Organism: Oryza brachyantha
Source: MapMan bin assignment (PLAZA 5.0)

Genes assigned to this bin (1):
- OB02G11610

Identifier: 13.6.1.2.5
Parent bin: Cell cycle organisation > organelle division > plastid division > FtsZ ring placement
